EMBL GEMs Nocardioides psychrotolerans CGMCC 1 11156: PHAs Metabolism
Organism: Nocardioides psychrotolerans CGMCC 1 11156
14 reactions and 2 genes.
The model file names no subsystems; reactions are grouped by the subsystem or pathway that their identifiers have in BiGG, VMH, KEGG or MetaCyc, so a group may be only a fragment of its pathway.

1. DPHAPC100
   CoA + C10:0-Medium-chain length Polyhydroxyalkanoate. => (R)-Hydroxydecanoyl-CoA + Medium-chain length Polyhydroxyalkanoate growing.  (cytosol)
   Genes: WP_091113749.1

2. PHAPC100
   (R)-Hydroxydecanoyl-CoA + Medium-chain length Polyhydroxyalkanoate growing. => CoA + C10:0-Medium-chain length Polyhydroxyalkanoate.  (cytosol)
   Genes: WP_091113954.1

3. PHAPC120
   (R)-3-Hydroxydodecanoyl-CoA + Medium-chain length Polyhydroxyalkanoate growing. => CoA + C12:0-Medium-chain length Polyhydroxyalkanoate.  (cytosol)
   Genes: WP_091113954.1

4. DPHAPC120
   CoA + C12:0-Medium-chain length Polyhydroxyalkanoate. => (R)-3-Hydroxydodecanoyl-CoA + Medium-chain length Polyhydroxyalkanoate growing.  (cytosol)
   Genes: WP_091113749.1

5. PHAPC121
   (R)-Hydroxydodecanoyl-5-en-CoA + Medium-chain length Polyhydroxyalkanoate growing. => CoA + C12:1-Medium-chain length Polyhydroxyalkanoate.  (cytosol)
   Genes: WP_091113954.1

6. DPHAPC121
   CoA + C12:1-Medium-chain length Polyhydroxyalkanoate. => (R)-Hydroxydodecanoyl-5-en-CoA + Medium-chain length Polyhydroxyalkanoate growing.  (cytosol)
   Genes: WP_091113749.1

7. PHAPC140
   (R)-3-hydroxytetradecanoyl-coa + Medium-chain length Polyhydroxyalkanoate growing. => CoA + C14:0-Medium-chain length Polyhydroxyalkanoate.  (cytosol)
   Genes: WP_091113954.1

8. DPHAPC140
   CoA + C14:0-Medium-chain length Polyhydroxyalkanoate. => (R)-3-hydroxytetradecanoyl-coa + Medium-chain length Polyhydroxyalkanoate growing.  (cytosol)
   Genes: WP_091113749.1

9. PHAPC141
   (R)-3-hydroxy-cis-myristol-7-eoyl-CoA + Medium-chain length Polyhydroxyalkanoate growing. => CoA + C14:1-Medium-chain length Polyhydroxyalkanoate.  (cytosol)
   Genes: WP_091113954.1

10. DPHAPC141
   CoA + C14:1-Medium-chain length Polyhydroxyalkanoate. => (R)-3-hydroxy-cis-myristol-7-eoyl-CoA + Medium-chain length Polyhydroxyalkanoate growing.  (cytosol)
   Genes: WP_091113749.1

11. PHAPC60
   (R)-Hydroxyhexanoyl-CoA + Medium-chain length Polyhydroxyalkanoate growing. => CoA + C6:0-Medium-chain length Polyhydroxyalkanoate  (cytosol)
   Genes: WP_091113954.1

12. DPHAPC60
   CoA + C6:0-Medium-chain length Polyhydroxyalkanoate => (R)-Hydroxyhexanoyl-CoA + Medium-chain length Polyhydroxyalkanoate growing.  (cytosol)
   Genes: WP_091113749.1

13. PHAPC80
   (R)-Hydroxyoctanoyl-CoA + Medium-chain length Polyhydroxyalkanoate growing. => CoA + C8:0-Medium-chain length Polyhydroxyalkanoate.  (cytosol)
   Genes: WP_091113954.1

14. DPHAPC80
   CoA + C8:0-Medium-chain length Polyhydroxyalkanoate. => (R)-Hydroxyoctanoyl-CoA + Medium-chain length Polyhydroxyalkanoate growing.  (cytosol)
   Genes: WP_091113749.1